# RNA processing > pre-mRNA splicing > U2-type-intron-specific major spliceosome > U2 small nuclear ribonucleoprotein particle (snRNP) > splicing factor 3B complex > component SF3B3

Organism: Coffea canephora
Source: MapMan bin assignment (PLAZA 5.0)

Genes assigned to this bin (1):
- Cc00_g29200

Identifier: 16.2.1.2.4.3
Parent bin: RNA processing > pre-mRNA splicing > U2-type-intron-specific major spliceosome > U2 small nuclear ribonucleoprotein particle (snRNP) > splicing factor 3B complex
